# Protein export - Hydra vulgaris (swiftwater hydra)
KEGG pathway hmg03060
Organism: Hydra vulgaris (swiftwater hydra) (Eukaryotes > Animals > other Eumetazoa > Cnidarians)
The steps and any description are KEGG's general ones. This genome's genes are matched to them by orthology.
Class: Genetic Information Processing > Folding, sorting and degradation

[Genes]
- LOC100211968 (100211968): mitochondrial inner membrane protein OXA1L isoform X1 [K03217]
- LOC100214572 (100214572): signal recognition particle subunit SRP54 isoform X1 [K03106; EC 3.6.5.4]
- LOC100200475 (100200475): protein transport protein Sec61 subunit alpha [K10956]
- LOC100205562 (100205562): protein transport protein Sec61 subunit beta [K09481]
- LOC100213386 (100213386): translocation protein SEC62 isoform X1 [K12275]
- LOC100215612 (100215612): translocation protein SEC63 homolog isoform X1 [K09540]
- LOC100200137 (100200137): endoplasmic reticulum chaperone BiP [K09490; EC 5.6.1.10]
- LOC105847304 (105847304): signal recognition particle 9 kDa protein isoform X1 [K03109]
- LOC105846241 (105846241): signal recognition particle 14 kDa protein isoform X1 [K03104]
- LOC100200095 (100200095): signal recognition particle subunit SRP72 isoform X1 [K03108]
- LOC100215321 (100215321): signal recognition particle subunit SRP68 [K03107]
- LOC100201860 (100201860): signal recognition particle 19 kDa protein isoform X1 [K03105]
- LOC100203704 (100203704): signal recognition particle receptor subunit alpha homolog isoform X1 [K13431]
- LOC100198843 (100198843): signal recognition particle receptor subunit beta isoform X1 [K12272]
- LOC100204196 (100204196): ATPase ASNA1 homolog isoform X1 [K01551; EC 7.3.2.7, 7.3.-.-]
- LOC100211780 (100211780): Golgi to ER traffic protein 4 homolog isoform X1 [K23387]
- LOC100215156 (100215156): large proline-rich protein bag6-A isoform X1 [K23390]
- LOC100215658 (100215658): small glutamine-rich tetratricopeptide repeat-containing protein alpha isoform X1 [K16365]
- LOC100202547 (100202547): transmembrane protein 208 isoform X1 [K27164]
- LOC100201205 (100201205): signal peptidase complex subunit 1 [K12946; EC 3.4.-.-]
- LOC100203029 (100203029): signal peptidase complex subunit 2 [K12947; EC 3.4.-.-]
- LOC100200856 (100200856): signal peptidase complex subunit 3 isoform X1 [K12948; EC 3.4.-.-]
- LOC100213307 (100213307): signal peptidase complex catalytic subunit SEC11A [K13280; EC 3.4.21.89]
- LOC100207849 (100207849): mitochondrial inner membrane protease subunit 1 isoform X1 [K09647; EC 3.4.21.-]
- LOC100211733 (100211733): mitochondrial inner membrane protease subunit 2 [K09648; EC 3.4.21.-]
